DNA replication in Stygiolobus caldivivus

Class: Genetic information processing. Proteins placed by automatic annotation (unreviewed entries).

Member: ribonucleoside-diphosphate reductase (EC 1.17.4.1). Genes: KN1_24720 (A0A8D5ZKA3)
  a 2'-deoxyribonucleoside 5'-diphosphate + [thioredoxin]-disulfide + H2O = a ribonucleoside 5'-diphosphate + [thioredoxin]-dithiol [RHEA:23252]
